TCA cycle, glyoxylate bypass in Microvenator marinus V1718

Genome GCF_007993755.1 (Myxococcota); 2 of 2 orthologous groups present.

- AceA, Isocitrate lyase (COG2224; EC 4.1.3.1): FRD01_RS18095 (WP_146962144.1, 409 aa)
  D-threo-isocitrate = glyoxylate + succinate
- AceB, Malate synthase (COG2225; EC 2.3.3.9): FRD01_RS18090 (WP_249755724.1, 527 aa), FRD01_RS22060 (WP_249755829.1, 656 aa)
  glyoxylate + acetyl-CoA + H2O = (S)-malate + CoA + H(+)
